ADP-L-glycero-beta-D-manno-heptose biosynthesis in Trinickia fusca

Class: Nucleotide-sugar biosynthesis. Proteins placed by automatic annotation (unreviewed entries).

Sub-pathway: ADP-L-glycero-beta-D-manno-heptose from D-glycero-beta-D-manno-heptose 7-phosphate
Step 4 of 4: ADP-glyceromanno-heptose 6-epimerase (EC 5.1.3.20). Genes: rfaD (D7S89_00595, A0A494XWY8)
  ADP-D-glycero-beta-D-manno-heptose = ADP-L-glycero-beta-D-manno-heptose [RHEA:17577]
